Organism: Shewanella oneidensis MR-1. Proteins placed by automatic annotation (unreviewed entries).

Sub-pathway: L-valine from pyruvate
Step 1 of 4: acetolactate synthase (EC 2.2.1.6). Genes: ilvG (SO_4347, Q8E9D7), ilvI (SO_2279, Q8EET7), ilvH (SO_2278, Q8EET8)
  2 pyruvate + H(+) = (2S)-2-acetolactate + CO2 [RHEA:25249]
Step 4 of 4: branched-chain-amino-acid transaminase (EC 2.6.1.42). Genes: ilvE (SO_0340, Q8EJW6)
  L-leucine + 2-oxoglutarate = 4-methyl-2-oxopentanoate + L-glutamate [RHEA:18321]
  L-isoleucine + 2-oxoglutarate = (S)-3-methyl-2-oxopentanoate + L-glutamate [RHEA:24801]
  L-valine + 2-oxoglutarate = 3-methyl-2-oxobutanoate + L-glutamate [RHEA:24813]

Pathway: L-valine biosynthesis (amino-acid biosynthesis) in Shewanella oneidensis MR-1.
